MapMan bin: Protein biosynthesis > ribosome biogenesis > large ribosomal subunit (LSU) > LSU proteome > component RPP1
Species: Cucumis sativus L.
Database: MapMan bin assignment (PLAZA 5.0)
Identifier: 17.1.2.1.46
Parent bin: Protein biosynthesis > ribosome biogenesis > large ribosomal subunit (LSU) > LSU proteome

Genes assigned to this bin (2):
- CsaV3_1G000010
- CsaV3_3G007330
